# Propanoate metabolism - Achromobacter spanius
KEGG pathway asw00640
Organism: Achromobacter spanius (Prokaryotes > Bacteria > Betaproteobacteria > Achromobacter)
Derived from the reference map by orthology, which does not show that the pathway is active here.
Class: Metabolism > Carbohydrate metabolism

## Methylcitrate cycle (module M00982, complete in this genome)
1) Oxaloacetate + Propanoyl-CoA <=> 2-Methylcitrate. 2-Methylcitrate + CoA <=> Propanoyl-CoA + Oxaloacetate + H2O (R00931, EC 2.3.3.5). Catalysed by 2-methylcitrate synthase: CVS48_27930.
2) 2-Methylcitrate => 2-Methyl-trans-aconitate. 2-Methylcitrate <=> 2-Methyl-trans-aconitate + H2O (R11263, EC 4.2.1.117). Catalysed by 2-methylcitrate dehydratase (2-methyl-trans-aconitate forming): acnD (CVS48_10145).
3) 2-Methyl-trans-aconitate <=> (Z)-But-2-ene-1,2,3-tricarboxylate (R11264, EC 5.3.3.-). Catalysed by 2-methylaconitate isomerase: prpF (CVS48_10140).
Alternative to steps 2-3: 2-Methylcitrate => (Z)-But-2-ene-1,2,3-tricarboxylate. 2-Methylcitrate <=> (Z)-But-2-ene-1,2,3-tricarboxylate + H2O (R04424, EC 4.2.1.79). Catalysed by 2-methylcitrate dehydratase: CVS48_27935.
4) (Z)-But-2-ene-1,2,3-tricarboxylate <=> (2S,3R)-3-Hydroxybutane-1,2,3-tricarboxylate. (2S,3R)-3-Hydroxybutane-1,2,3-tricarboxylate <=> (Z)-But-2-ene-1,2,3-tricarboxylate + H2O (R04425, EC 4.2.1.99). Catalysed by aconitate hydratase 2 / 2-methylisocitrate dehydratase: acnB (CVS48_23475); aconitate hydratase A / 2-methylisocitrate dehydratase: acnA (CVS48_12260), acnA (CVS48_23530).
5) (2S,3R)-3-Hydroxybutane-1,2,3-tricarboxylate <=> Succinate. (2S,3R)-3-Hydroxybutane-1,2,3-tricarboxylate <=> Pyruvate + Succinate (R00409, EC 4.1.3.30). Catalysed by isocitrate/methylisocitrate lyase: CVS48_23215; methylisocitrate lyase: CVS48_27925.
6) Succinate => Fumarate. Quinone + Succinate <=> Hydroquinone + Fumarate (R02164, EC 1.3.5.1). Catalysed by succinate dehydrogenase flavoprotein subunit: CVS48_27900; succinate dehydrogenase iron-sulfur subunit: sdhB (CVS48_27895); succinate dehydrogenase cytochrome b subunit: sdhC (CVS48_27910); succinate dehydrogenase membrane anchor subunit: sdhD (CVS48_27905).
7) Fumarate => (S)-Malate. (S)-Malate <=> Fumarate + H2O (R01082, EC 4.2.1.2). Catalysed by fumarate hydratase, class I: CVS48_01935, CVS48_11805; fumarate hydratase, class II: fumC (CVS48_01790).
8) (S)-Malate => Oxaloacetate. (S)-Malate + NAD+ <=> Oxaloacetate + NADH + H+ (R00342, EC 1.1.1.37). Catalysed by malate dehydrogenase: CVS48_27920.

## Further reactions
Propanoyl-CoA <=> Propenoyl-CoA. Electron-transferring flavoprotein + Propanoyl-CoA <=> Reduced electron-transferring flavoprotein + Propenoyl-CoA (R04432, EC 1.3.8.1). Catalysed by butyryl-CoA dehydrogenase: CVS48_19990.
Propenoyl-CoA <=> 3-Hydroxypropionyl-CoA. 3-Hydroxypropionyl-CoA <=> Propenoyl-CoA + H2O (R03045, EC 4.2.1.17). Catalysed by enoyl-CoA hydratase: CVS48_04135; 3-hydroxyacyl-CoA dehydrogenase / enoyl-CoA hydratase / 3-hydroxybutyryl-CoA epimerase: CVS48_23850.
3-Oxopropanoate => Acetyl-CoA. 3-Oxopropanoate + CoA + NAD+ <=> Acetyl-CoA + CO2 + NADH + H+ (R00705, EC 1.2.1.18, 1.2.1.27). Catalysed by malonate-semialdehyde dehydrogenase (acetylating) / methylmalonate-semialdehyde dehydrogenase: mmsA (CVS48_10635), mmsA (CVS48_28185).
3-Oxopropanoate => Acetyl-CoA. 3-Oxopropanoate + CoA + NADP+ <=> Acetyl-CoA + CO2 + NADPH + H+ (R00706, EC 1.2.1.18). Catalysed by malonate-semialdehyde dehydrogenase (acetylating) / methylmalonate-semialdehyde dehydrogenase: mmsA.
Propanoyl-CoA => (S)-Methylmalonyl-CoA. ATP + Propanoyl-CoA + HCO3- <=> ADP + Orthophosphate + (S)-Methylmalonyl-CoA (R01859, EC 6.4.1.3). Catalysed by acetyl-CoA/propionyl-CoA/long-chain acyl-CoA carboxylase, biotin carboxylase, biotin carboxyl carrier protein: CVS48_18480.
Propanoyl-CoA <=> Propionyladenylate. Propionyladenylate + CoA <=> AMP + Propanoyl-CoA (R00926, EC 6.2.1.1, 6.2.1.17). Catalysed by acetyl-CoA synthetase: CVS48_10110, acs (CVS48_13690), CVS48_15660, acs (CVS48_28150); propionyl-CoA synthetase: CVS48_28165.
Propionyladenylate <=> Propanoate. ATP + Propanoate <=> Diphosphate + Propionyladenylate (R01354, EC 6.2.1.1, 6.2.1.17). Catalysed by acetyl-CoA synthetase: CVS48_10110, acs, CVS48_15660; propionyl-CoA synthetase: CVS48_28165.
Propanoate <=> Propanoyl-CoA. ATP + Propanoate + CoA <=> ADP + Orthophosphate + Propanoyl-CoA (R00920, EC 6.2.1.13). Catalysed by acetate---CoA ligase (ADP-forming): CVS48_09755, CVS48_11190, CVS48_23415.
Propanoyl phosphate <=> Propanoyl-CoA. Propanoyl-CoA + Orthophosphate <=> Propanoyl phosphate + CoA (R00921, EC 2.3.1.8). Catalysed by phosphate acetyltransferase: CVS48_13165.
Thiamin diphosphate + 2-Oxobutanoate => 2-(alpha-Hydroxypropyl)thiamine diphosphate. 2-Oxobutanoate + Thiamin diphosphate <=> 2-(alpha-Hydroxypropyl)thiamine diphosphate + CO2 (R10996, EC 1.2.4.4). Catalysed by 2-oxoisovalerate dehydrogenase E1 component subunit alpha: CVS48_16070; 2-oxoisovalerate dehydrogenase E1 component subunit beta: CVS48_16075; 2-oxoisovalerate dehydrogenase E1 component: CVS48_08905, CVS48_09285.
2-(alpha-Hydroxypropyl)thiamine diphosphate + Enzyme N6-(lipoyl)lysine <=> Enzyme N6-(S-propyldihydrolipoyl)lysine + Thiamin diphosphate (R10997, EC 1.2.4.4). Catalysed by 2-oxoisovalerate dehydrogenase E1 component subunit alpha: CVS48_16070; 2-oxoisovalerate dehydrogenase E1 component subunit beta: CVS48_16075; 2-oxoisovalerate dehydrogenase E1 component: CVS48_08905, CVS48_09285.
Enzyme N6-(S-propyldihydrolipoyl)lysine => Enzyme N6-(dihydrolipoyl)lysine + Propanoyl-CoA. Propanoyl-CoA + Enzyme N6-(dihydrolipoyl)lysine <=> CoA + Enzyme N6-(S-propyldihydrolipoyl)lysine (R10998, EC 2.3.1.168). Catalysed by 2-oxoisovalerate dehydrogenase E2 component (dihydrolipoyl transacylase): CVS48_16080.
Enzyme N6-(dihydrolipoyl)lysine => Enzyme N6-(lipoyl)lysine. Enzyme N6-(dihydrolipoyl)lysine + NAD+ <=> Enzyme N6-(lipoyl)lysine + NADH + H+ (R07618, EC 1.8.1.4). Catalysed by dihydrolipoyl dehydrogenase: lpdA (CVS48_09270), lpdA (CVS48_16085), lpdA (CVS48_16690), CVS48_19750, lpdA (CVS48_27800).
Propanoate <=> Propanoyl phosphate. ATP + Propanoate <=> ADP + Propanoyl phosphate (R01353, EC 2.7.2.1). Catalysed by acetate kinase: CVS48_13160.
Propenoyl-CoA => Propanoyl-CoA. Propanoyl-CoA + NADP+ <=> Propenoyl-CoA + NADPH + H+ (R00919, EC 1.3.1.-). Catalysed by acrylyl-CoA reductase (NADPH): CVS48_09760.
3-Oxopropanoate <=> beta-Alanine. L-Alanine + 3-Oxopropanoate <=> Pyruvate + beta-Alanine (R00907, EC 2.6.1.18). Catalysed by beta-alanine--pyruvate transaminase: CVS48_10640, CVS48_28135.
beta-Alanine <=> 3-Oxopropanoate. beta-Alanine + 2-Oxoglutarate <=> 3-Oxopropanoate + L-Glutamate (R00908, EC 2.6.1.19). Catalysed by 4-aminobutyrate aminotransferase: CVS48_23700.
Acetyl-CoA => Malonyl-CoA. ATP + Acetyl-CoA + HCO3- <=> ADP + Orthophosphate + Malonyl-CoA (R00742, EC 6.4.1.2). Catalysed by acetyl-CoA carboxylase, biotin carboxylase subunit: accC (CVS48_03180); acetyl-CoA carboxylase carboxyl transferase subunit alpha: CVS48_24045; acetyl-CoA carboxylase carboxyl transferase subunit beta: CVS48_28390; acetyl-CoA carboxylase biotin carboxyl carrier protein: CVS48_03185; acetyl-CoA/propionyl-CoA/long-chain acyl-CoA carboxylase, biotin carboxylase, biotin carboxyl carrier protein: CVS48_18480.
Malonyl-CoA => Acetyl-CoA. Malonyl-CoA <=> Acetyl-CoA + CO2 (R00233, EC 4.1.1.9). Catalysed by malonyl-CoA decarboxylase: CVS48_23385.
(S)-Methylmalonate semialdehyde => Propanoyl-CoA. (S)-Methylmalonate semialdehyde + CoA + NAD+ <=> Propanoyl-CoA + CO2 + NADH + H+ (R00935, EC 1.2.1.27). Catalysed by malonate-semialdehyde dehydrogenase (acetylating) / methylmalonate-semialdehyde dehydrogenase: mmsA.
Succinate <=> Succinyl-CoA. ATP + Succinate + CoA <=> ADP + Orthophosphate + Succinyl-CoA (R00405, EC 6.2.1.5). Catalysed by succinyl-CoA synthetase alpha subunit: CVS48_26815; succinyl-CoA synthetase beta subunit: CVS48_26820.
2-Hydroxybutanoic acid <=> 2-Oxobutanoate. 2-Hydroxybutanoic acid + NAD+ <=> 2-Oxobutanoate + NADH + H+ (R01000, EC 1.1.1.27). Catalysed by L-lactate dehydrogenase: CVS48_07655.
Hydroxyacetone => Propane-1,2-diol. Propane-1,2-diol + NAD+ <=> Hydroxyacetone + NADH + H+ (R10717, EC 1.1.1.6). Catalysed by glycerol dehydrogenase: CVS48_14160.
(S)-Lactaldehyde <=> Methylglyoxal. (S)-Lactaldehyde + NAD+ <=> Methylglyoxal + NADH + H+ (R10715, EC 1.1.1.6). Catalysed by glycerol dehydrogenase: CVS48_14160.

## Modules complete in this genome
Methylcitrate cycle (M00982)
